Organism: Kangiella sediminilitoris. Proteins placed by automatic annotation (unreviewed entries).

Sub-pathway: L-homoserine from L-aspartate
Step 1 of 3: aspartate kinase (EC 2.7.2.4). Genes: KS2013_445 (A0A1B3B8N8)
  L-aspartate + ATP = 4-phospho-L-aspartate + ADP [RHEA:23776]
Step 1 of 3: aspartate kinase (EC 2.7.2.4); homoserine dehydrogenase (EC 1.1.1.3). Genes: KS2013_1338 (A0A1B3BB83)
  L-aspartate + ATP = 4-phospho-L-aspartate + ADP [RHEA:23776]
  L-homoserine + NAD(+) = L-aspartate 4-semialdehyde + NADH + H(+) [RHEA:15757]
  L-homoserine + NADP(+) = L-aspartate 4-semialdehyde + NADPH + H(+) [RHEA:15761]
Step 2 of 3: aspartate-semialdehyde dehydrogenase (EC 1.2.1.11). Genes: asd (KS2013_1005, A0A1B3BAG6)
  L-aspartate 4-semialdehyde + phosphate + NADP(+) = 4-phospho-L-aspartate + NADPH + H(+) [RHEA:24284]

Sub-pathway: L-methionine from L-homocysteine (MetH route)
Step 1 of 1: methionine synthase (EC 2.1.1.13). Genes: KS2013_811 (A0A1B3B9Q1)
  (6S)-5-methyl-5,6,7,8-tetrahydrofolate + L-homocysteine = (6S)-5,6,7,8-tetrahydrofolate + L-methionine [RHEA:11172]

Not placed at a step:
Other members. Genes: KS2013_1575 (A0A1B3BBW6)

Pathway: L-methionine biosynthesis via de novo pathway (amino-acid biosynthesis) in Kangiella sediminilitoris.
